A KEGG organism pathway
Organism: Castellaniella ginsengisoli (Prokaryotes > Bacteria > Betaproteobacteria > Castellaniella)
The steps and any description are KEGG's general ones. This genome's genes are matched to them by orthology.

## Genes
  ABRZ00_04140: 5-formyltetrahydrofolate cyclo-ligase [K01934; EC 6.3.3.2]
  ABRZ00_08720: dihydrofolate reductase [K00287; EC 1.5.1.3]
  glyA (ABRZ00_06780): (GenBank) serine hydroxymethyltransferase [K00600; EC 2.1.2.1]
  ABRZ00_07780: thymidylate synthase [K00560; EC 2.1.1.45]
  metH (ABRZ00_03445): (GenBank) methionine synthase [K00548; EC 2.1.1.13]

This pathway is Folate transport and metabolism - Castellaniella ginsengisoli.
KEGG pathway cgin04981
Class: Organismal Systems > Digestive system
